UDP-glucose and UDP-galactose biosynthesis in Cucumis sativus

Organism: Cucumis sativus. PlantSEED functional roles with their genes and reactions; genes were assigned by protein similarity to curated Arabidopsis enzymes.

Inorganic pyrophosphatase (EC 3.6.1.1)
  genes: Cucsa.209580.1, Cucsa.065970.1, Cucsa.127560.1, Cucsa.218610.1
  H2O + PPi => 2 Phosphate + H+
Pyrophosphate-energized proton pump (EC 3.6.1.1)
  genes: Cucsa.359430.1, Cucsa.155000.1, Cucsa.090750.1
  H2O + PPi => 2 Phosphate + H+
UTP--glucose-1-phosphate uridylyltransferase (EC 2.7.7.9)
  genes: Cucsa.375300.1, Cucsa.393970.1
  UTP + H+ + Glucose-1-phosphate <=> PPi + UDP-glucose
UDP-glucose 4-epimerase (EC 5.1.3.2)
  genes: Cucsa.302850.1, Cucsa.304070.1, Cucsa.114950.1
  UDP-glucose <=> UDP-galactose
Phosphoglucomutase (EC 5.4.2.2)
  genes: Cucsa.280250.1, Cucsa.115520.1
  Glucose-1-phosphate <=> alpha-D-Glucose 6-phosphate
Sucrose synthase (EC 2.4.1.13)
  genes: Cucsa.142060.1, Cucsa.112470.1, Cucsa.173660.1, Cucsa.096950.1
  UDP-glucose + beta-D-Fructose <=> UDP + H+ + Sucrose

Class: Carbohydrates